Organism: Bradyrhizobium ivorense. Proteins placed by automatic annotation (unreviewed entries).

Sub-pathway: ADP-L-glycero-beta-D-manno-heptose from D-glycero-beta-D-manno-heptose 7-phosphate
Step 1 of 4: D-glycero-beta-D-manno-heptose-7-phosphate kinase (EC 2.7.1.167); D-glycero-beta-D-manno-heptose 1-phosphate adenylyltransferase (EC 2.7.7.70). Genes: hldE (CI1B_66810, A0A508TR95)
  D-glycero-beta-D-manno-heptose 7-phosphate + ATP = D-glycero-beta-D-manno-heptose 1,7-bisphosphate + ADP + H(+) [RHEA:27473]
  D-glycero-beta-D-manno-heptose 1-phosphate + ATP + H(+) = ADP-D-glycero-beta-D-manno-heptose + diphosphate [RHEA:27465]
Step 4 of 4: ADP-glyceromanno-heptose 6-epimerase (EC 5.1.3.20). Genes: hldD (CI1B_66800, A0A508TR53)
  ADP-D-glycero-beta-D-manno-heptose = ADP-L-glycero-beta-D-manno-heptose [RHEA:17577]

Pathway: ADP-L-glycero-beta-D-manno-heptose biosynthesis (nucleotide-sugar biosynthesis) in Bradyrhizobium ivorense.
